A pathway in Canis familiaris.

Interactions:
- VWA3A -> Unknown interactions
- PDZD9 -> Unknown interactions
- MOSMO -| [Hedgehog signaling] (PMID 29401421)
- CDH18 stimulates UQCRC2 (CDH18 positively influences UQCRC2 protein expression in glioma cells; PMID 30078018)
- UQCRC2 binds Mitochondrial complex III (MT-CYB:UQCRH:UQCRC2:UQCRC1:2xUQCRFS1:CYC1:UQCRB:UQCRQ:UQCR10:UQCR11 complex) (PMID 28844695)
- Mitochondrial complex III (MT-CYB:UQCRH:UQCRC2:UQCRC1:2xUQCRFS1:CYC1:UQCRB:UQCRQ:UQCR10:UQCR11 complex) stimulates Schizophrenia Parkinson Alzheimer Huntington (PMID 1533953, 11278159, 7668820)
- Mitochondrial complex III (MT-CYB:UQCRH:UQCRC2:UQCRC1:2xUQCRFS1:CYC1:UQCRB:UQCRQ:UQCR10:UQCR11 complex) stimulates [Oxidative Phosphorylation] (PMID 28844695)
- TRAP1 binds UQCRC2 (Under normal physiological conditions, modulates its basal activity, preventing overactivation. Keeps control over reactive oxygen species (ROS) generation. In stress conditions, the modulation of complex III by TRAP1 may support a shift in energy metabolism between oxidative phosphorylation and glycolysis; PMID 21979464)
- RAB5IF binds COX5A (PMID 31536960)
- RAB5IF binds UQCRC2 (PMID 31536960)
- RAB5IF binds COX7C (LOC102153059) (PMID 31536960)
- RAB5IF binds NDUFS3 (PMID 31536960)
- RAB5IF binds NDUFA4 (PMID 31536960)
- RAB5IF binds NDUFV1 (PMID 31536960)
- RAB5IF binds NDUFA9 (PMID 31536960)
- RAB5IF binds NDUFS8 (PMID 31536960)
- ([Oxidative Phosphorylation], MT-CYB, UQCRH, UQCRC2, UQCRC1, UQCRFS1, CYC1, UQCRB, UQCRQ, UQCR10, UQCR11, RAB5IF, NDUFS3, NDUFA4, NDUFV1, NDUFA9, NDUFS8, COX5A, COX7C (LOC102153059)) -| [Oxidative stress]
- SDR42E2 -> Unknown interactions
- AMPK (PRKAB2:PRKAG2:PRKAG1:PRKAG3:PRKAB1:PRKAA1:PRKAA2 complex) -| mTORC1 (MTOR:RPTOR:MLST8 complex) (PMID 34532346)
- mTORC1 (MTOR:RPTOR:MLST8 complex) stimulates RPS6KB1 (PMID 34532346)
- Ca²⁺/CaM (Ca²⁺:CALM3:CALM1 (CALM2):CALM2 complex) stimulates EEF2K
- EEF2K => EEF2K {P} (inhibited by MAPK3 {P}, CDK1, MAPK12, MAPK13, MAPK11, RPS6KA1, MAPK14, RPS6KB1, MAPK1 {P}; stimulated by Ca²⁺/CaM (Ca²⁺:CALM3:CALM1 (CALM2):CALM2 complex), TRPM7, AMPK (PRKAB2:PRKAG2:PRKAG1:PRKAG3:PRKAB1:PRKAA1:PRKAA2 complex); PMID 18337751, 12171600, 11015200, 22329831, 21112387, 12194824, 34532346)
- EEF2K {P} -> EEF2K
- MAP2K1 stimulates MAPK1 {P}
- MAP2K1 stimulates MAPK3 {P}
- MAPK1 {P} stimulates RPS6KA1
- MAPK3 {P} stimulates RPS6KA1
- MAP2K2 stimulates MAPK1 {P}
- MAP2K2 stimulates MAPK3 {P}
- EEF2 {P} -> EEF2
- EEF2 => EEF2 {P} (inhibited by EEF2K (itself stimulated by CDK2); PMID 12194824)
- EEF2 -> Translation Elongation (PMID 12194824)

Also drawn, without a connecting line: POLR3E; CDR2

Genes and proteins (51): CDK2, MAPK14, CDK1, MAP2K1, TRPM7, PRKAB2, POLR3E, UQCRC2, VWA3A, PRKAG2, PRKAG1, PRKAG3, EEF2, PDZD9, SDR42E2, TRAP1, RPS6KB1, MOSMO, MTOR, CDR2, CDH18, PRKAB1, PRKAA1, PRKAA2, UQCRH, UQCRC1, UQCRFS1, CYC1, UQCRQ, UQCR10, UQCR11, RAB5IF, NDUFS3, NDUFA4, NDUFV1, NDUFA9, NDUFS8, COX5A, LOC102153059, RPTOR, MLST8, EEF2K, MAP2K2, MAPK3, MAPK1, RPS6KA1, MAPK11, MAPK12, MAPK13, CALM3, CALM2

Metabolites: Ca²⁺

This is the pathway: 16p12.2 copy number variation syndrome (520kb)
Organism: Canis familiaris. WikiPathways WP5510.
This pathway was inferred from Homo sapiens pathway WP5510.gpml (WP5510_r139934) with a 91.0% conversion rate.
Classified as: disease pathway

Copy number variations in the region 16p12.2 (exact position on the chromosome: Chr16:21950135-22431889 (GRCh37), are rare, pathological mutations in the human genome. It is a risk variation for neuropsychiatric diseases like schizophrenia (Kirov et al. 2014, 10.1016/j.biopsych.2013.07.022)

Linked pathways: Oxidative Phosphorylation; Hedgehog signaling; Oxidative stress
Diagram labels: 14 subunits; 45 subunits; Supercomplex (supramolecular structure) - respirasome; MEK 1/2; ERK; p38 MAPK
Notes on components:
- POLR3E: POLR3E is a component of the RNA polymerase that synthesizes small RNAs.
- UQCRC2: Ubiquinol-Cytochrome C Reductase Core Protein 2
- UQCRC2: UQCRC2 is a fundamental protein for the assembly of the mitochondrial respiratory chain complex.
- TRAP1: Tumor Necrosis Factor Type 1 Receptor-Associated Protein - member of the heat shock protein 90 (HSP90) family. Location: chr16:3,708,038-3,767,525
- MOSMO: MOSMO is a negative regulator of hedgehog signaling
- CDR2: CDR2 is an onco-neural antigen and has been associated with cerebellar ataxia.
- CDR2: cerebellar degeneration-related protein 2
- CDH18: CDH18 (cadherin 18) is specifically expressed in the central nervous system.
- UQCRFS1: Rieske protein
- RAB5IF: Involved in mitochondrial respirasome assembly and multi-pass transmembrane protein insertion into ER membrane
- EEF2K: EEF2K is a kinase involved in the regulation of protein synthesis elongation and has been recently associated with learning and memory, synaptic plasticity, and the short-term antidepressant action of ketamine. eef2k-knockout mice have been described to have defects in the reproductive system, and those carrying a homozygous-inactivating pathogenic variant leading to 0.5% residual activity showed learning memory deficits and altered brain activity.
- EEF2K: Calmodulin (CaM)-dependent eukaryotic elongation factor 2 kinase.
- EEF2K {P}: EEF2K is a kinase involved in the regulation of protein synthesis elongation and has been recently associated with learning and memory, synaptic plasticity, and the short-term antidepressant action of ketamine. eef2k-knockout mice have been described to have defects in the reproductive system, and those carrying a homozygous-inactivating pathogenic variant leading to 0.5% residual activity showed learning memory deficits and altered brain activity.
References:
- Maurer I et al. (2001) Evidence for a mitochondrial oxidative phosphorylation defect in brains from patients with schizophrenia. Schizophr Res. PMID 11278159
- Smith EM et al. (2008) cdc2-cyclin B regulates eEF2 kinase activity in a cell cycle- and amino acid-dependent manner. EMBO J. PMID 18337751
- Tavares CD et al. (2012) Calcium/calmodulin stimulates the autophosphorylation of elongation factor 2 kinase on Thr-348 and Ser-500 to regulate its activity and calcium dependence. Biochemistry. PMID 22329831
- Pavur KS et al. (2000) Mapping the functional domains of elongation factor-2 kinase. Biochemistry. PMID 11015200
- Bai YH et al. (2018) A Novel Tumor-Suppressor, CDH18, Inhibits Glioma Cell Invasiveness Via UQCRC2 and Correlates with the Prognosis of Glioma Patients. Cell Physiol Biochem. PMID 30078018
- Hizli AA et al. (2013) Phosphorylation of eukaryotic elongation factor 2 (eEF2) by cyclin A-cyclin-dependent kinase 2 regulates its inhibition by eEF2 kinase. Mol Cell Biol. PMID 23184662
- Amoroso MR et al. (2012) TRAP1 and the proteasome regulatory particle TBP7/Rpt3 interact in the endoplasmic reticulum and control cellular ubiquitination of specific mitochondrial proteins. Cell Death Differ. PMID 21979464
- Wallace DC (1992) Mitochondrial genetics: a paradigm for aging and degenerative diseases? Science. PMID 1533953
- Moutaoufik MT et al. (2019) Rewiring of the Human Mitochondrial Interactome during Neuronal Reprogramming Reveals Regulators of the Respirasome and Neurogenesis. iScience. PMID 31536960
- Perraud AL et al. (2011) The channel-kinase TRPM7 regulates phosphorylation of the translational factor eEF2 via eEF2-k. Cell Signal. PMID 21112387
- . PMID 29401421
- Beal MF (1995) Aging, energy, and oxidative stress in neurodegenerative diseases. Ann Neurol. PMID 7668820
- Knebel A et al. (2002) Stress-induced regulation of eukaryotic elongation factor 2 kinase by SB 203580-sensitive and -insensitive pathways. Biochem J. PMID 12171600
- Horman S et al. (2002) Activation of AMP-activated protein kinase leads to the phosphorylation of elongation factor 2 and an inhibition of protein synthesis. Curr Biol. PMID 12194824
- Guo R et al. (2017) Architecture of Human Mitochondrial Respiratory Megacomplex I(2)III(2)IV(2). Cell. PMID 28844695
- Ballard DJ et al. (2021) Insights Into the Pathologic Roles and Regulation of Eukaryotic Elongation Factor-2 Kinase. Front Mol Biosci. PMID 34532346